Organism: Rhodococcoides fascians. Proteins placed by automatic annotation (unreviewed entries).

Sub-pathway: 2-oxobutanoate from L-threonine
Step 1 of 1: threonine ammonia-lyase (EC 4.3.1.19). Genes: ilvA (A3Q41_04272, A0A143QS34)
  L-threonine = 2-oxobutanoate + NH4(+) [RHEA:22108]

Sub-pathway: L-isoleucine from 2-oxobutanoate
Step 1 of 4: acetolactate synthase (EC 2.2.1.6). Genes: ilvB1 (A3Q41_03535, A0A143QNS3), ilvH (A3Q41_03536, A0A143QPH0)
  2 pyruvate + H(+) = (2S)-2-acetolactate + CO2 [RHEA:25249]
Step 2 of 4: ketol-acid reductoisomerase (NADP(+)) (EC 1.1.1.86); ketol-acid reductoisomerase [NAD(P)(+)] (EC 1.1.1.383). Genes: ilvC (A3Q41_03537, A0A143QNR8)
  (2R)-2,3-dihydroxy-3-methylbutanoate + NADP(+) = (2S)-2-acetolactate + NADPH + H(+) [RHEA:22068]
  (2R,3R)-2,3-dihydroxy-3-methylpentanoate + NADP(+) = (S)-2-ethyl-2-hydroxy-3-oxobutanoate + NADPH + H(+) [RHEA:13493]
Step 3 of 4: dihydroxy-acid dehydratase (EC 4.2.1.9). Genes: ilvD_2 (A3Q41_03533, A0A143QPC7)
  (2R)-2,3-dihydroxy-3-methylbutanoate = 3-methyl-2-oxobutanoate + H2O [RHEA:24809]
  (2R,3R)-2,3-dihydroxy-3-methylpentanoate = (S)-3-methyl-2-oxopentanoate + H2O [RHEA:27694]
Step 3 of 4: dihydroxy-acid dehydratase (EC 4.2.1.9). Genes: ilvD_1 (A3Q41_01827, A0A143QJB8)
  (2R,3R)-2,3-dihydroxy-3-methylpentanoate = (S)-3-methyl-2-oxopentanoate + H2O [RHEA:27694]
  (2R)-2,3-dihydroxy-3-methylbutanoate = 3-methyl-2-oxobutanoate + H2O [RHEA:24809]
Step 4 of 4: branched-chain-amino-acid transaminase (EC 2.6.1.42). Genes: ilvE_2 (A3Q41_04356, A0A143QSY9)
  L-leucine + 2-oxoglutarate = 4-methyl-2-oxopentanoate + L-glutamate [RHEA:18321]
  L-valine + 2-oxoglutarate = 3-methyl-2-oxobutanoate + L-glutamate [RHEA:24813]
  L-isoleucine + 2-oxoglutarate = (S)-3-methyl-2-oxopentanoate + L-glutamate [RHEA:24801]

Pathway: L-isoleucine biosynthesis (amino-acid biosynthesis) in Rhodococcoides fascians.
